A KEGG organism pathway
Organism: Drosophila miranda (Eukaryotes > Animals > Insects > Diptera)
The steps and any description are KEGG's general ones. This genome's genes are matched to them by orthology.

Interactions and regulation (reference wiring, genes placed by orthology)
* wb group (wb, LanA, LanB1, LanB2) activates mys.
* vkg/Col4a1 activates mys.
* wb group activates mys.
* vkg/Col4a1 activates mys.
* wb group activates mys.
* Tsp activates mys.
* wb group activates mys.
* Tsp activates mys.
* vkg/Col4a1 activates mys.
* vkg/Col4a1 activates mys.
* wb group activates the complex of mys + mew.
* Tsp activates mys.
* vkg group (vkg, Col4a1, Tsp, wb, LanA, LanB1, LanB2, Hml, 108163659 [VWF]) activates the complex of mys + mew.
* The complex of mys + mew activates cher group (cher, jbug, 108154422 [FLNA], 117189861 [FLNA]), rhea, Vinc, Pax, Actn, Fit1/108151855 [FERMT2], the complex of parvin + stck + Ilk, 108160000 [PTK2] and Src64B.
* Pax activates 108150995 [ACTB_G1] group (108150995 [ACTB_G1], 108154361 [ACTB_G1], 108156024 [ACTB_G1], 108156493 [ACTB_G1], 108159228 [ACTB_G1], 108160302 [ACTB_G1], 108161538 [ACTB_G1], 108162328 [ACTB_G1], 117189116 [ACTB_G1], 117190705 [ACTB_G1], 117193102 [ACTB_G1], 117194496 [ACTB_G1], 117195216 [ACTB_G1]).
* Vinc activates 108150995 [ACTB_G1] group.
* rhea activates 108150995 [ACTB_G1] group.
* cher group activates 108150995 [ACTB_G1] group.
* The complex of parvin + stck + Ilk activates 108150995 [ACTB_G1] group.
* Actn activates 108150995 [ACTB_G1] group.
* Src64B activates Pi3K21B/Pi3K92E.
* Pi3K21B/Pi3K92E indirectly activates Akt.
* Akt activates Tor by phosphorylation.
* 108160000 [PTK2] activates Pi3K21B/Pi3K92E.
* Ilk inhibits sgg/108156236 [GSK3B] by phosphorylation.
* Ilk activates Akt by phosphorylation.
* sgg/108156236 [GSK3B] inhibits arm by phosphorylation.
* arm indirectly activates 117186171 [CCND2].
* Rac2 group (Rac2, Rac1, RhoL, Mtl) indirectly activates 108150995 [ACTB_G1] group.
* Cdc42 indirectly activates 108150995 [ACTB_G1] group.
* Ilp6 activates Pvr group (Pvr, 108159444 [EGFR], 117192251 [EGFR], 108155588 [IGF1R]).
* Pvr group binds dock.
* dock binds stck.

Genes
* vkg (108161898): collagen alpha-1(III) chain [K06237]
* Col4a1 (108162916): collagen alpha-1(IV) chain [K06237]
* wb (108162760): laminin subunit alpha-1 isoform X1 [K05637]
* LanA (108165480): laminin subunit alpha [K06240]
* LanB1 (108163072): LOW QUALITY PROTEIN: laminin subunit beta-1 [K05636]
* LanB2 (108152420): laminin subunit gamma-1 [K05635]
* mys (108156923): integrin beta-PS isoform X1 [K05719]
* Tsp (108163627): cartilage oligomeric matrix protein isoform X1 [K04659]
* mew (108154567): integrin alpha-PS1 isoform X1 [K06583]
* Hml (108153130): hemocytin [K03900]
* 108163659: hemocytin-like [K03900]
* 108154422: filamin-B [K04437]
* cher (108154867): filamin-A isoform X3 [K04437]
* jbug (108158563): filamin-B isoform X1 [K04437]
* 117189861: filamin-C-like isoform X1 [K04437]
* rhea (108165481): talin-2 isoform X1 [K06271]
* Pax (108162996): leupaxin isoform X1 [K05760]
* Vinc (108159550): vinculin [K05700]
* Actn (108164112): alpha-actinin, sarcomeric isoform X1 [K05699]
* 108151855: unc-112-related protein [K17083]
* Fit1 (108152898): unc-112-related protein [K17083]
* parvin (108162099): beta-parvin [K06275]
* Ilk (108153196): integrin-linked protein kinase homolog pat-4 [K06272; EC 2.7.11.1]
* stck (108156687): LIM and senescent cell antigen-like-containing domain protein 1 isoform X1 [K23354]
* 108150995: actin, larval muscle [K05692]
* 108154361: actin-5C [K05692]
* 108156024: actin-87E [K05692]
* 108156493: actin, indirect flight muscle [K05692]
* 108159228: actin-5C [K05692]
* 108160302: actin-57B [K05692]
* 108161538: actin, clone 302-like [K05692]
* 108162328: actin-42A-like [K05692]
* 117189116: actin, clone 302-like [K05692]
* 117190705: actin-57B-like [K05692]
* 117193102: actin-5C-like [K05692]
* 117194496: actin-5C-like [K05692]
* 117195216: actin-5C-like [K05692]
* Rac2 (108153015): ras-related protein Rac2 [K04392]
* Rac1 (108153146): ras-related protein Rac1 [K04392]
* RhoL (108154113): ras-like GTP-binding protein RhoL [K04392]
* Mtl (108156649): ras-related C3 botulinum toxin substrate 1 [K04392]
* Cdc42 (108164643): cdc42 homolog [K04393]
* sgg (108156039): protein kinase shaggy isoform X7 [K03083; EC 2.7.11.26]
* 108156236: putative glycogen synthase kinase-3 homolog [K03083; EC 2.7.11.26]
* arm (108152504): armadillo segment polarity protein isoform X1 [K02105]
* 117186171: G1/S-specific cyclin-D2-like isoform X1 [K10151]
* Akt (108156844): RAC serine/threonine-protein kinase [K04456; EC 2.7.11.1]
* Tor (108162417): serine/threonine-protein kinase Tor [K07203; EC 2.7.11.1]
* 108160000: focal adhesion kinase 1 isoform X1 [K05725; EC 2.7.10.2]
* Src64B (108152166): tyrosine-protein kinase Src64B isoform X1 [K05704; EC 2.7.10.2]
* Pi3K92E (108155590): phosphatidylinositol 4,5-bisphosphate 3-kinase catalytic subunit delta isoform [K00922; EC 2.7.1.153]
* Pi3K21B (108163765): phosphatidylinositol 3-kinase regulatory subunit gamma isoform X1 [K02649]
* Ilp6 (108164895): probable insulin-like peptide 6 [K05459]
* 108159444: epidermal growth factor receptor isoform X1 [K04361; EC 2.7.10.1]
* 117192251: epidermal growth factor receptor-like isoform X1 [K04361; EC 2.7.10.1]
* 108155588: insulin-like receptor [K05087; EC 2.7.10.1]
* Pvr (108163426): platelet-derived growth factor receptor alpha isoform X1 [K05096; EC 2.7.10.1]
* dock (108162101): cytoplasmic protein NCK1 isoform X1 [K19862]

This pathway is Integrin signaling - Drosophila miranda.
KEGG pathway dmn04518
